Galactose metabolism in Hymenobacter lapidiphilus

Class: Carbohydrate metabolism. Proteins placed by automatic annotation (unreviewed entries).

Member: UDP-glucose 4-epimerase (EC 5.1.3.2). Genes: galE (HW554_15395, A0A7Y7PRJ6)
  UDP-alpha-D-glucose = UDP-alpha-D-galactose [RHEA:22168]
